Organism: Dioscorea dumetorum
Source: MapMan bin assignment (PLAZA 5.0)

Genes assigned to this bin (2):
- DDU273G0129
- DDU864G0009

MapMan bin: RNA biosynthesis > RNA polymerase III-dependent transcription > TFIIIc transcription factor complex > component TFC7/Tau55
Identifier: 15.4.4.5
Parent bin: RNA biosynthesis > RNA polymerase III-dependent transcription > TFIIIc transcription factor complex
